Glyoxylate cycle in Zopfia rhizophila CBS 207.26

Class: Carbohydrate metabolism. Proteins placed by automatic annotation (unreviewed entries).

Sub-pathway: (S)-malate from isocitrate
Step 2 of 2: malate synthase (EC 2.3.3.9). Genes: K469DRAFT_721254 (A0A6A6EGI4)
  glyoxylate + acetyl-CoA + H2O = (S)-malate + CoA + H(+) [RHEA:18181]
